Organism: Nitrospirillum iridis. Proteins placed by automatic annotation (unreviewed entries).

Sub-pathway: glutaryl-CoA from L-lysine
Step 6 of 6: dihydrolipoyllysine-residue succinyltransferase (EC 2.3.1.61). Genes: FHS74_000188 (A0A7X0AV20)
  N(6)-[(R)-dihydrolipoyl]-L-lysyl-[protein] + succinyl-CoA = N(6)-[(R)-S(8)-succinyldihydrolipoyl]-L-lysyl-[protein] + CoA [RHEA:15213]

Pathway: L-lysine degradation via saccharopine pathway (amino-acid degradation) in Nitrospirillum iridis.
